# Protein modification > phosphorylation > TKL protein kinase superfamily > protein kinase (LRR-XV)

Organism: Oryza brachyantha
Source: MapMan bin assignment (PLAZA 5.0)

Genes assigned to this bin (7):
LOC102700972, LOC102700959, LOC102713696, OB07G26880, LOC102719965, OB01G39380, OB02G18460

Identifier: 18.4.1.15
Parent bin: Protein modification > phosphorylation > TKL protein kinase superfamily
